Glycerophospholipid metabolism in Ammoniphilus oxalaticus

Class: Membrane lipid metabolism. Proteins placed by automatic annotation (unreviewed entries).

Member: glycerol-3-phosphate dehydrogenase [NAD(P)(+)] (EC 1.1.1.94); glycerol-3-phosphate dehydrogenase (NAD(+)) (EC 1.1.1.8). Genes: gpsA (BEP19_01740, A0A419SP19)
  sn-glycerol 3-phosphate + NAD(+) = dihydroxyacetone phosphate + NADH + H(+) [RHEA:11092]
  sn-glycerol 3-phosphate + NADP(+) = dihydroxyacetone phosphate + NADPH + H(+) [RHEA:11096]
Member: heptaprenylglyceryl phosphate synthase (EC 2.5.1.n9). Genes: pcrB (BEP19_15490, A0A419SD91)
  sn-glycerol 1-phosphate + all-trans-heptaprenyl diphosphate = 3-heptaprenyl-sn-glycero-1-phosphate + diphosphate [RHEA:33495]
